A KEGG organism pathway
Organism: Brucella anthropi OAB (Prokaryotes > Bacteria > Alphaproteobacteria > Brucella)
The steps and any description are KEGG's general ones. This genome's genes are matched to them by orthology.

## Reactions
  3-Hydroxy-3-(4-methylpent-3-en-1-yl)glutaryl-CoA => 7-Methyl-3-oxo-6-octenoyl-CoA. 3-Hydroxy-3-(4-methylpent-3-en-1-yl)glutaryl-CoA <=> 7-Methyl-3-oxo-6-octenoyl-CoA + Acetate (R08090, EC 4.1.3.4). Catalysed by hydroxymethylglutaryl-CoA lyase: DR92_209.
  (2E)-5-Methylhexa-2,4-dienoyl-CoA => 3-Hydroxy-5-methylhex-4-enoyl-CoA. (2E)-5-Methylhexa-2,4-dienoyl-CoA + H2O <=> 3-Hydroxy-5-methylhex-4-enoyl-CoA (R08093, EC 4.2.1.17). Catalysed by enoyl-CoA hydratase: DR92_250; 3-hydroxyacyl-CoA dehydrogenase / enoyl-CoA hydratase / 3-hydroxybutyryl-CoA epimerase: DR92_4224.
  3-Hydroxy-5-methylhex-4-enoyl-CoA => 5-Methyl-3-oxo-4-hexenoyl-CoA. 3-Hydroxy-5-methylhex-4-enoyl-CoA + NAD+ <=> 5-Methyl-3-oxo-4-hexenoyl-CoA + NADH + H+ (R08094, EC 1.1.1.35). Catalysed by 3-hydroxyacyl-CoA dehydrogenase / enoyl-CoA hydratase / 3-hydroxybutyryl-CoA epimerase: DR92_4224.
  cis-2-Methyl-5-isopropylhexa-2,5-dienoyl-CoA => 3-Hydroxy-2,6-dimethyl-5-methylene-heptanoyl-CoA. cis-2-Methyl-5-isopropylhexa-2,5-dienoyl-CoA + H2O <=> 3-Hydroxy-2,6-dimethyl-5-methylene-heptanoyl-CoA (R06411, EC 4.2.1.17). Catalysed by enoyl-CoA hydratase: DR92_250; 3-hydroxyacyl-CoA dehydrogenase / enoyl-CoA hydratase / 3-hydroxybutyryl-CoA epimerase: DR92_4224.
  trans-2-Methyl-5-isopropylhexa-2,5-dienoyl-CoA => 3-Hydroxy-2,6-dimethyl-5-methylene-heptanoyl-CoA. trans-2-Methyl-5-isopropylhexa-2,5-dienoyl-CoA + H2O <=> 3-Hydroxy-2,6-dimethyl-5-methylene-heptanoyl-CoA (R06412, EC 4.2.1.17). Catalysed by enoyl-CoA hydratase: DR92_250; 3-hydroxyacyl-CoA dehydrogenase / enoyl-CoA hydratase / 3-hydroxybutyryl-CoA epimerase: DR92_4224.

Name of this pathway: Pinene, camphor and geraniol degradation - Brucella anthropi OAB
KEGG pathway oah00907
Class: Metabolism > Metabolism of terpenoids and polyketides
